# Galactose metabolism - Aetokthonos hydrillicola Thurmond2011 Thurmond2011
KEGG pathway ahyd00052
Organism: Aetokthonos hydrillicola Thurmond2011 Thurmond2011 (Prokaryotes > Bacteria > Cyanobacteriota > Nostocales)
Derived from the reference map by orthology, which does not show that the pathway is active here.
Only part of this genome's gene assignments is listed here.
Class: Metabolism > Carbohydrate metabolism

## Reactions
- UDP-alpha-D-galactose <=> UDP-glucose. UDP-glucose <=> UDP-alpha-D-galactose (R00291, EC 5.1.3.2). Catalysed by UDP-glucose 4-epimerase: galE (G7B40_026015), galE (G7B40_029940), galE (G7B40_032540).
